One subsystem of EMBL GEMs Xenorhabdus hominickii ANU1, a genome-scale metabolic model of Xenorhabdus hominickii ANU1: 18 reactions and 14 genes.
The model file names no subsystems; reactions are grouped by the subsystem or pathway that their identifiers have in BiGG, VMH, KEGG or MetaCyc, so a group may be only a fragment of its pathway.

1. Homoserine O trans acetylase, EC 2.3.1.31
   Acetyl-CoA + L-Homoserine <-> CoA + O Acetyl L homoserine  (cytosol)

2. O acetylhomoserine  thiol  lyase, EC 2.5.1.49
   Hydrogen sulfide + O Acetyl L homoserine -> Acetate + H+ + L-Homocysteine  (cytosol)
   Genes: WP_069317130.1

3. Cystathionine beta synthase, EC 4.2.1.22
   L-Homocysteine + L-Serine -> L-Cystathionine + H2O  (cytosol)
   Genes: WP_069316790.1

4. Cystathionine g lyase, EC 4.4.1.1
   L-Cystathionine + H2O -> 2-Oxobutanoate + L-Cysteine + Ammonium  (cytosol)
   Genes: WP_069316789.1

5. O-succinylhomoserine lyase (L-cysteine), EC 2.5.1.48
   L-Cysteine + O-Succinyl-L-homoserine -> L-Cystathionine + H+ + Succinate  (cytosol)
   Genes: WP_069317359.1

6. Cystathionine b-lyase, EC 4.4.1.8
   L-Cystathionine + H2O -> L-Homocysteine + Ammonium + Pyruvate  (cytosol)
   Genes: WP_069316888.1

7. Methionine synthase, EC 2.1.1.13
   5-Methyltetrahydrofolate + L-Homocysteine -> H+ + L-Methionine + 5,6,7,8-Tetrahydrofolate  (cytosol)
   Genes: WP_069318079.1

8. Methionine adenosyltransferase, EC 2.5.1.6
   ATP + H2O + L-Methionine -> S-Adenosyl-L-methionine + Phosphate + Diphosphate  (cytosol)
   Genes: WP_069316802.1

9. Cytosine 5 methyltransferase, EC 2.1.1.37
   S-Adenosyl-L-methionine + Cytosine <-> S-Adenosyl-L-homocysteine + H+ + 5-Methylcytosine  (cytosol)

10. S-adenosylhomocysteine nucleosidase, EC 3.2.2.9
   S-Adenosyl-L-homocysteine + H2O -> Adenine + S-Ribosyl-L-homocysteine  (cytosol)
   Genes: WP_069318170.1 or WP_069318171.1

11. S-ribosylhomocysteine cleavage enzyme, EC 4.4.1.21
   S-Ribosyl-L-homocysteine -> 4,5-dihydroxy-2,3-pentanedione + L-Homocysteine  (cytosol)
   Genes: WP_069316616.1

12. 4,5-dihydroxy-2,3-pentanedione cyclization (spontaneous)
   4,5-dihydroxy-2,3-pentanedione -> H2O + 4-hydroxy-5-methyl-3(2H)-furanone  (cytosol)
   Genes: none (spontaneous)

13. METS, EC 2.1.1.13
   5-Methyltetrahydrofolate + L-Homocysteine -> L-Methionine + 5,6,7,8-Tetrahydrofolate  (cytosol)
   Genes: WP_069318079.1

14. Methionine oxidation (spontaneous)
   Hydrogen peroxide + L-Methionine -> H2O + L-Methionine Sulfoxide  (cytosol)
   Genes: none (spontaneous)

15. L-methionine-S-oxide reductase, EC 1.8.4.14
   L-Methionine Sulfoxide + Reduced thioredoxin -> H2O + L-Methionine + Oxidized thioredoxin  (cytosol)
   Genes: WP_069317223.1 and WP_069317295.1

16. Methionine oxidation 2 (spontaneous)
   Hydrogen peroxide + L-Methionine -> H2O + L-methionine-R-sulfoxide  (cytosol)
   Genes: none (spontaneous)

17. L-methionine-R-sulfoxide reductase, EC 1.8.4.14
   L-methionine-R-sulfoxide + Reduced thioredoxin -> H2O + L-Methionine + Oxidized thioredoxin  (cytosol)
   Genes: WP_069315964.1 and WP_069317295.1

18. Homoserine O-succinyltransferase, EC 2.3.1.46
   L-Homoserine + Succinyl-CoA -> CoA + O-Succinyl-L-homoserine  (cytosol)
   Genes: WP_069317993.1

Genes: WP_069318170.1, WP_069318171.1, WP_069317130.1, WP_069316789.1, WP_069316888.1, WP_069316790.1, WP_069317993.1, WP_069316802.1, WP_069318079.1, WP_069317223.1, WP_069317295.1, WP_069315964.1, WP_069316616.1, WP_069317359.1

Subsystem: Methionine Metabolism